# Cell cycle organisation > germline development > gamete fusion > gamete interaction factor (EC1)

Organism: Lotus japonicus
Source: MapMan bin assignment (PLAZA 5.0)

Genes assigned to this bin (5):
Lj1g0020547, Lj3g0006531, Lj5g0011167, Lj6g0002778, Lj6g0008981

Identifier: 13.7.2.4
Parent bin: Cell cycle organisation > germline development > gamete fusion
